EMBL GEMs Porphyrobacter dokdonensis DSW 74: Lysine metabolism
Organism: Porphyrobacter dokdonensis DSW 74
16 reactions and 8 genes.
The model file names no subsystems; reactions are grouped by the subsystem or pathway that their identifiers have in BiGG, VMH, KEGG or MetaCyc, so a group may be only a fragment of its pathway.

- L-Lysine + O2 → CO2 + H+ + H2O + 5-Aminopentanamide in the cytosol. Lysine oxygenase (EC 1.13.12.2), no gene assigned.
- H2O + 5-Aminopentanamide → 5-Aminopentanoate + Ammonia in the cytosol. APENTAMAH (EC 3.5.1.30), encoded by WP_068862194.1.
- 2-Oxoglutarate + 5-Aminopentanoate ⇌ L-Glutamate + 5-Oxopentanoate in the cytosol. 5-aminopentanoate:2-oxoglutarate aminotransferase (EC 2.6.1.48), no gene assigned.
- L-Glutamate + 2 Oxoadipate ⇌ 2-Oxoglutarate + L 2 Aminoadipate in the cytosol. 2 aminoadipate transaminase (EC 2.6.1.39), no gene assigned.
- H2O + Nicotinamide adenine dinucleotide + 5-Oxopentanoate → 2 H+ + Nicotinamide adenine dinucleotide - reduced + Glutarate in the cytosol. Glutarate-semialdehyde:NAD+ oxidoreductase (EC 1.2.1.20), encoded by WP_068865896.1 or WP_084439733.1.
- ATP + Coenzyme A + Glutarate → ADP + Phosphate + Glutaryl-CoA in the cytosol. Glutaryl-CoA synthetase (EC 6.2.1.6), encoded by WP_068862165.1.
- Flavin adenine dinucleotide oxidized + H+ + Glutaryl-CoA → Crotonoyl-CoA + CO2 + Flavin adenine dinucleotide reduced in the cytosol. Glutaryl-CoA dehydrogenase (citosol) (EC 1.3.99.7), encoded by WP_068862466.1.
- L-Lysine ⇌ D-Lysine in the cytosol. Lysine racemase (EC 5.1.1.9), no gene assigned.
- Pyruvate + D-Lysine ⇌ D-Alanine + 6-Amino-2-oxohexanoate in the cytosol. D Lysinepyruvate aminotransferase, no gene assigned.
- 6-Amino-2-oxohexanoate ⇌ H2O + Delta1-Piperideine-2-carboxylate in the cytosol. PPD2CSPp spontaneous cyclization reaction, no gene assigned.
- H+ + Nicotinamide adenine dinucleotide phosphate - reduced + Delta1-Piperideine-2-carboxylate → Nicotinamide adenine dinucleotide phosphate + L-Pipecolate in the cytosol. L PipecolateNADP 2 oxidoreductase (EC 1.5.1.21), no gene assigned.
- O2 + L-Pipecolate → H+ + Hydrogen peroxide + 2,3,4,5-Tetrahydropyridine-2-carboxylate in the cytosol. L Pipecolateoxygen 1 6 oxidoreductase (EC 1.5.3.7), encoded by WP_068862487.1.
- H+ + H2O + 2,3,4,5-Tetrahydropyridine-2-carboxylate ⇌ L 2 Aminoadipate 6 semialdehyde in the cytosol. AAPSAS (EC 1.2.1.31, 1.4.1.18), no gene assigned.
- H2O + Nicotinamide adenine dinucleotide + L 2 Aminoadipate 6 semialdehyde → 2 H+ + Nicotinamide adenine dinucleotide - reduced + L 2 Aminoadipate in the cytosol. L-aminoadipate-semialdehyde dehydrogenase (NADH) (EC 1.2.1.31), no gene assigned.
- H+ + 2 Oxoadipate + Lipoamide → CO2 + S-Glutaryldihydrolipoamide in the cytosol. 2 Oxoadipatelipoamde 2 oxidoreductase decarboxylating and acceptor succinylating (EC 1.2.4.2), encoded by WP_068862164.1.
- Coenzyme A + S-Glutaryldihydrolipoamide → Dihydrolipoamide + Glutaryl-CoA in the cytosol. Glutaryl CoAdihydrolipoamide S succinyltransferase (EC 2.3.1.61), encoded by WP_068862501.1.